[NiFe] hydrogenase maturation in Desulfobacula toluolica Tol2

Class: Protein modification. Proteins placed by automatic annotation (unreviewed entries).

Member. Genes: hypF (TOL2_C07290, K0NIT7)
  C-terminal L-cysteinyl-[HypE protein] + carbamoyl phosphate + ATP + H2O = C-terminal S-carboxamide-L-cysteinyl-[HypE protein] + AMP + phosphate + diphosphate + H(+) [RHEA:55636]
